Organism: Streptomyces marincola. Proteins placed by automatic annotation (unreviewed entries).

Other members. Genes: prcB (CAG99_02720, A0A1W7CSU9), prcA (CAG99_24930, A0A1W7D3I7), pafA (CAG99_24945, A0A1W7D3R6), pup (CAG99_24920, A0A1W7D4Y6), prcB (CAG99_24925, A0A1W7D6P1)

Pathway: proteasomal Pup-dependent pathway (protein degradation) in Streptomyces marincola.
